Tryptophan metabolism in Polynesia massiliensis MS3
Subsystem of AGORA2 Polynesia massiliensis MS3, a genome-scale metabolic model of Polynesia massiliensis MS3, version 2.01. It holds 9 reactions and 10 genes.
Reactions are grouped by the subsystem they have in other AGORA2 strains.

reaction | equation | compartment | EC | gene rule | PMID
Acetyl Coenzyme A C-Acetyltransferase | 2 Acetyl-CoA ⇌ Acetoacetyl-CoA + Coenzyme A | cytoplasm | 2.3.1.9 | Polynesia_massiliensis_MS3.RAST.CDS.2409 or Polynesia_massiliensis_MS3.RAST.CDS.220 or Polynesia_massiliensis_MS3.RAST.CDS.220 or Polynesia_massiliensis_MS3.RAST.CDS.2409 | -
anthranilate synthase | chorismate + L-glutamine → anthranilate + L-glutamate + proton + Pyruvate | cytoplasm | 4.1.3.27 | Polynesia_massiliensis_MS3.RAST.CDS.2422 and Polynesia_massiliensis_MS3.RAST.CDS.2423 | -
anthranilate phosphoribosyltransferase | anthranilate + 5-Phospho-alpha-D-ribose 1-diphosphate → Diphosphate + N-(5-Phospho-D-ribosyl)anthranilate | cytoplasm | 2.4.2.18 | Polynesia_massiliensis_MS3.RAST.CDS.2421 | -
phosphoribosylanthranilate isomerase | N-(5-Phospho-D-ribosyl)anthranilate ⇌ 1-(2-Carboxyphenylamino)-1-deoxy-D-ribulose 5-phosphate | cytoplasm | 5.3.1.24 | Polynesia_massiliensis_MS3.RAST.CDS.2419 or Polynesia_massiliensis_MS3.RAST.CDS.4433 | -
indole-3-glycerol-phosphate synthase | 1-(2-Carboxyphenylamino)-1-deoxy-D-ribulose 5-phosphate + proton → C-(3-Indolyl)-glycerol 3-phosphate + Carbon dioxide + Water | cytoplasm | 4.1.1.48 | Polynesia_massiliensis_MS3.RAST.CDS.2420 | -
tryptophan synthase (indoleglycerol phosphate) | C-(3-Indolyl)-glycerol 3-phosphate + L-serine → Glyceraldehyde 3-phosphate + Water + L-tryptophan | cytoplasm | 4.2.1.20 | Polynesia_massiliensis_MS3.RAST.CDS.4431 and Polynesia_massiliensis_MS3.RAST.CDS.4432 | -
(1S,2R)-1-C-(indol-3-yl)glycerol 3-phosphate | C-(3-Indolyl)-glycerol 3-phosphate ⇌ Glyceraldehyde 3-phosphate + Indole | cytoplasm | 4.2.1.20 | Polynesia_massiliensis_MS3.RAST.CDS.4432 and Polynesia_massiliensis_MS3.RAST.CDS.4431 | -
tryptophan synthase (indole) | Indole + L-serine → Water + L-tryptophan | cytoplasm | 4.2.1.122, 4.2.1.20 | Polynesia_massiliensis_MS3.RAST.CDS.4431 and Polynesia_massiliensis_MS3.RAST.CDS.4432 | -
anthranilate synthase 2 | chorismate + Ammonium → anthranilate + Water + proton + Pyruvate | cytoplasm | 4.1.3.27 | Polynesia_massiliensis_MS3.RAST.CDS.2423 and Polynesia_massiliensis_MS3.RAST.CDS.2422 | -

Genes: Polynesia_massiliensis_MS3.RAST.CDS.2409, Polynesia_massiliensis_MS3.RAST.CDS.220, Polynesia_massiliensis_MS3.RAST.CDS.2421, Polynesia_massiliensis_MS3.RAST.CDS.2422, Polynesia_massiliensis_MS3.RAST.CDS.2423, Polynesia_massiliensis_MS3.RAST.CDS.2420, Polynesia_massiliensis_MS3.RAST.CDS.2419, Polynesia_massiliensis_MS3.RAST.CDS.4433, Polynesia_massiliensis_MS3.RAST.CDS.4431, Polynesia_massiliensis_MS3.RAST.CDS.4432